Fatty acid biosynthesis in Gemmobacter lutimaris

Class: Lipid metabolism. Proteins placed by automatic annotation (unreviewed entries).

Member: enoyl-[acyl-carrier-protein] reductase (NADH) (EC 1.3.1.9). Genes: fabI (D2N39_19320, A0A398BMF6), D2N39_09725 (A0A398BUN6), fabI (D2N39_14765, A0A398BV38), fabI (D2N39_02750, A0A398BY99)
  a 2,3-saturated acyl-[ACP] + NAD(+) = a (2E)-enoyl-[ACP] + NADH + H(+) [RHEA:10240]
Member: beta-ketoacyl-[acyl-carrier-protein] synthase III (EC 2.3.1.180). Genes: fabH (D2N39_13660, A0A398BLK4)
  malonyl-[ACP] + acetyl-CoA + H(+) = 3-oxobutanoyl-[ACP] + CO2 + CoA [RHEA:12080]
Member: 3-hydroxyacyl-[acyl-carrier-protein] dehydratase (EC 4.2.1.59). Genes: D2N39_09735 (A0A398BN76)
  a (3R)-hydroxyacyl-[ACP] = a (2E)-enoyl-[ACP] + H2O [RHEA:13097]
Member: 3-oxoacyl-[acyl-carrier-protein] reductase (EC 1.1.1.100). Genes: fabG (D2N39_16475, A0A398BRS8)
  a (3R)-hydroxyacyl-[ACP] + NADP(+) = a 3-oxoacyl-[ACP] + NADPH + H(+) [RHEA:17397]
Member: beta-ketoacyl-[acyl-carrier-protein] synthase I (EC 2.3.1.41); beta-ketoacyl-[acyl-carrier-protein] synthase II (EC 2.3.1.179). Genes: fabF (D2N39_16460, A0A398BM12)
  a fatty acyl-[ACP] + malonyl-[ACP] + H(+) = a 3-oxoacyl-[ACP] + holo-[ACP] + CO2 [RHEA:22836]
  (9Z)-hexadecenoyl-[ACP] + malonyl-[ACP] + H(+) = 3-oxo-(11Z)-octadecenoyl-[ACP] + holo-[ACP] + CO2 [RHEA:55040]
Other members. Genes: acpP (D2N39_16470, A0A398BJ04), accB (D2N39_16890, A0A398BLY2)
